Organism: Ornithinicoccus hortensis. Proteins placed by automatic annotation (unreviewed entries).

Sub-pathway: XMP from IMP
Step 1 of 1: IMP dehydrogenase (EC 1.1.1.205). Genes: guaB (FB467_1313, A0A542YQ69)
  IMP + NAD(+) + H2O = XMP + NADH + H(+) [RHEA:11708]

Pathway: XMP biosynthesis via de novo pathway (purine metabolism) in Ornithinicoccus hortensis.
